One subsystem of AGORA2 Shuttleworthia satelles DSM 14600, a genome-scale metabolic model of Shuttleworthia satelles DSM 14600, version 2.01: 8 reactions and 9 genes.

- D-glucuronate <=> D-Fructuronate in the cytosol. glucuronate isomerase (D-glucuronate) (EC 5.3.1.12), encoded by GCWU000342_RS09085.
- D-Mannonate + NAD+ <=> D-Fructuronate + H+ + NADH in the cytosol. Mannonate oxidoreductase (EC 1.1.1.57), encoded by GCWU000342_RS05720.
- D-Galacturonate <=> D-Tagaturonate in the cytosol. glucuronate isomerase (D-galacturonate) (EC 5.3.1.12), encoded by GCWU000342_RS09085.
- D-Altronate + NAD+ <=> H+ + NADH + D-Tagaturonate in the cytosol. tagaturonate reductase (EC 1.1.1.58), encoded by GCWU000342_RS09090.
- D-Mannonate => 2-Dehydro-3-deoxy-D-gluconate + H2O in the cytosol. D-mannonate hydrolyase (EC 4.2.1.8), encoded by GCWU000342_RS05725.
- 2-Dehydro-3-deoxy-D-gluconate + ATP => 2-Dehydro-3-deoxy-D-gluconate 6-phosphate + ADP + H+ in the cytosol. 2-dehydro-3-deoxygluconokinase (EC 2.7.1.178, 2.7.1.45), encoded by GCWU000342_RS04025 or GCWU000342_RS05715.
- L-Ribulose 5-phosphate <=> D-xylulose 5-phosphate(2-) in the cytosol. L-ribulose-phosphate 4-epimerase (EC 5.1.3.4), encoded by GCWU000342_RS07110.
- ATP + L-xylulose <=> ADP + H+ + L-Xylulose 1-phosphate in the cytosol. Rhamnulokinase (EC 2.7.1.5), encoded by GCWU000342_RS04090 or GCWU000342_RS02615.

Subsystem: Pentose and glucuronate interconversions